Fatty acid beta-oxidation in Acinetobacter dispersus

Class: Lipid metabolism. Proteins placed by automatic annotation (unreviewed entries).

Member: long-chain-acyl-CoA dehydrogenase (EC 1.3.8.8); medium-chain acyl-CoA dehydrogenase (EC 1.3.8.7). Genes: F904_02853 (N9MI02)
  a long-chain 2,3-saturated fatty acyl-CoA + oxidized [electron-transfer flavoprotein] + H(+) = a long-chain (2E)-enoyl-CoA + reduced [electron-transfer flavoprotein] [RHEA:17721]
  a medium-chain 2,3-saturated fatty acyl-CoA + oxidized [electron-transfer flavoprotein] + H(+) = a medium-chain (2E)-enoyl-CoA + reduced [electron-transfer flavoprotein] [RHEA:14477]
Member: acetyl-CoA C-acyltransferase (EC 2.3.1.16). Genes: fadA (F904_03391, N9MKR2)
  an acyl-CoA + acetyl-CoA = a 3-oxoacyl-CoA + CoA [RHEA:21564]
Member: 3-hydroxyacyl-CoA dehydrogenase (EC 1.1.1.35). Genes: F904_03392 (N9L4U2), F904_03773 (N9MJD4)
  a (3S)-3-hydroxyacyl-CoA + NAD(+) = a 3-oxoacyl-CoA + NADH + H(+) [RHEA:22432]
